Organism: Trochodendron aralioides
Source: MapMan bin assignment (PLAZA 5.0)

Sulfate transporter (15):
TAR362G0355, TAR365G1090, TAR376G0316, TAR381G1692, TAR383G0836, TAR383G0955, TAR624G0028, TAR626G0192, TAR626G1597, TAR628G0420, TAR628G1540, TAR629G3261, TAR633G2825, TAR636G1570, TAR636G3680

Molybdate transporter (2):
TAR625G1367, TAR383G0042

MapMan bin: Solute transport > carrier-mediated transport > APC superfamily > SulP family
Identifier: 24.2.3.1
Parent bin: Solute transport > carrier-mediated transport > APC superfamily
Child terms with annotated genes: Solute transport > carrier-mediated transport > APC superfamily > SulP family > sulfate transporter (SULTR) (15); Solute transport > carrier-mediated transport > APC superfamily > SulP family > molybdate transporter (MOT) (2)
